beta-Alanine metabolism - Garra rufa (doctor fish)
KEGG pathway grf00410
Organism: Garra rufa (doctor fish) (Eukaryotes > Animals > Fishes > Cypriniformes)
Projected from a reference pathway through KEGG orthologs, so not all of it need apply to this organism.
Class: Metabolism > Metabolism of other amino acids

Pyrimidine degradation, uracil => beta-alanine, thymine => 3-aminoisobutanoate (module M00046, complete in this genome):
1) Uracil <=> 5,6-Dihydrouracil. 5,6-Dihydrouracil + NADP+ <=> Uracil + NADPH + H+ (R00978, EC 1.3.1.2). Catalysed by dihydropyrimidine dehydrogenase (NADP+): dpyda (141300270), dpydb (141344546).
2) 5,6-Dihydrouracil <=> 3-Ureidopropionate. 5,6-Dihydrouracil + H2O <=> 3-Ureidopropionate (R02269, EC 3.5.2.2). Catalysed by dihydropyrimidinase: 141342160, dpys (141342773).
3) 3-Ureidopropionate <=> beta-Alanine. 3-Ureidopropionate + H2O <=> beta-Alanine + CO2 + Ammonia (R00905, EC 3.5.1.6). Catalysed by beta-ureidopropionase: upb1 (141287245).
4) New starting compound: Thymine => (R)-5,6-Dihydrothymine. (R)-5,6-Dihydrothymine + NADP+ <=> Thymine + NADPH + H+ (R01415, EC 1.3.1.2). Catalysed by dihydropyrimidine dehydrogenase (NADP+): dpyda, dpydb.
5) (R)-5,6-Dihydrothymine => (R)-3-Ureidoisobutyrate. (R)-5,6-Dihydrothymine + H2O <=> (R)-3-Ureidoisobutyrate (R03055, EC 3.5.2.2). Catalysed by dihydropyrimidinase: 141342160, dpys.
6) (R)-3-Ureidoisobutyrate => (R)-3-Amino-2-methylpropanoate. (R)-3-Ureidoisobutyrate + H2O <=> (R)-3-Amino-2-methylpropanoate + CO2 + Ammonia (R04666, EC 3.5.1.6). Catalysed by beta-ureidopropionase: upb1.

Malonate semialdehyde pathway, propanoyl-CoA => acetyl-CoA (module M00013, partly present):
1) Propanoyl-CoA <=> Propenoyl-CoA. Electron-transferring flavoprotein + Propanoyl-CoA <=> Reduced electron-transferring flavoprotein + Propenoyl-CoA (R04432, EC 1.3.8.1). Catalysed by butyryl-CoA dehydrogenase: acads (141299468). Alternatively: Propanoyl-CoA + Oxygen <=> Propenoyl-CoA + Hydrogen peroxide (R12356, EC 1.3.3.6). Catalysed by acyl-CoA oxidase: acox3 (141330976), acox1 (141347475).
2) Propenoyl-CoA <=> 3-Hydroxypropionyl-CoA. 3-Hydroxypropionyl-CoA <=> Propenoyl-CoA + H2O (R03045, EC 4.2.1.17). Catalysed by enoyl-CoA hydratase: echs1 (141325340); enoyl-CoA hydratase / 3-hydroxyacyl-CoA dehydrogenase / 3,2-trans-enoyl-CoA isomerase: ehhadh (141340904); enoyl-CoA hydratase / long-chain 3-hydroxyacyl-CoA dehydrogenase: hadhab (141295579), hadhaa (141348501).
3) 3-Hydroxypropionyl-CoA <=> 3-Hydroxypropanoate. 3-Hydroxypropanoate + CoA <=> 3-Hydroxypropionyl-CoA + H2O (R03158, EC 3.1.2.4). Catalysed by 3-hydroxyisobutyryl-CoA hydrolase: hibch (141340895).
4) 3-Hydroxypropanoate <=> 3-Oxopropanoate. Reaction R01608. No gene is listed for this step.
5) 3-Oxopropanoate => Acetyl-CoA. 3-Oxopropanoate + CoA + NAD+ <=> Acetyl-CoA + CO2 + NADH + H+ (R00705, EC 1.2.1.18, 1.2.1.27). Catalysed by malonate-semialdehyde dehydrogenase (acetylating) / methylmalonate-semialdehyde dehydrogenase: aldh6a1 (141296069). Alternatively: 3-Oxopropanoate + CoA + NADP+ <=> Acetyl-CoA + CO2 + NADPH + H+ (R00706, EC 1.2.1.18). Catalysed by malonate-semialdehyde dehydrogenase (acetylating) / methylmalonate-semialdehyde dehydrogenase: aldh6a1.

Further reactions:
  beta-Alanine <=> 3-Oxopropanoate. beta-Alanine + 2-Oxoglutarate <=> 3-Oxopropanoate + L-Glutamate (R00908, EC 2.6.1.19). Catalysed by 4-aminobutyrate aminotransferase / (S)-3-amino-2-methylpropionate transaminase: abat (141335589).
  Carnosine => beta-Alanine + L-Histidine. Carnosine + H2O <=> beta-Alanine + L-Histidine (R01166, EC 3.4.13.18). Catalysed by cytosolic nonspecific dipeptidase: cndp2 (141289596).
  L-Aspartate => beta-Alanine. L-Aspartate <=> beta-Alanine + CO2 (R00489, EC 4.1.1.15). Catalysed by glutamate decarboxylase: gad2 (141333798), gad1a (141340650), gad3 (141344106).
  Malonyl-CoA => Acetyl-CoA. Malonyl-CoA <=> Acetyl-CoA + CO2 (R00233, EC 4.1.1.9). Catalysed by malonyl-CoA decarboxylase: mlycd (141345619).
  3-Aminopropanal => beta-Alanine. 3-Aminopropanal + NAD+ + H2O <=> beta-Alanine + NADH + H+ (R00904, EC 1.2.1.3, 1.2.1.5). Catalysed by aldehyde dehydrogenase (NAD+): aldh3a2a (141284522), aldh3a1 (141284865), aldh3a2b (141292474), aldh2.2 (141334359), aldh16a1 (141335134); aldehyde dehydrogenase (NAD(P)+): aldh3b1 (141328135); aldehyde dehydrogenase family 9 member A1: aldh9a1a.1 (141286771), aldh9a1b (141345033); aldehyde dehydrogenase family 7 member A1: aldh7a1 (141299691).
  4-Aminobutyraldehyde => 4-Aminobutanoate. 4-Aminobutyraldehyde + NAD+ + H2O <=> 4-Aminobutanoate + NADH + H+ (R02549, EC 1.2.1.3). Catalysed by aldehyde dehydrogenase (NAD+): aldh3a2a, aldh3a1, aldh3a2b, aldh2.2, aldh16a1; aldehyde dehydrogenase family 9 member A1: aldh9a1a.1, aldh9a1b; aldehyde dehydrogenase family 7 member A1: aldh7a1.
  1,3-Diaminopropane => 3-Aminopropanal. 1,3-Diaminopropane + Oxygen + H2O <=> 3-Aminopropanal + Ammonia + Hydrogen peroxide (R03139, EC 1.4.3.21). Catalysed by primary-amine oxidase: aoc2 (141330319).

Modules complete in this genome:
  Pyrimidine degradation, uracil => beta-alanine, thymine => 3-aminoisobutanoate (M00046)
